One subsystem of AGORA2 Lactobacillus kefiranofaciens ZW3, a genome-scale metabolic model of Lactobacillus kefiranofaciens ZW3, version 2.01: 122 reactions and 74 genes.
Reactions are grouped by the subsystem they have in other AGORA2 strains.

1. 4-Hydroxybenzoate transport via proton symport
   4-hydroxybenzoate [extracellular] + H+ [extracellular] ⇌ 4-hydroxybenzoate [cytoplasm] + H+ [cytoplasm]
   MetaNetX MNXR5264

2. Acetaldehyde Reversible Transport
   Acetaldehyde [extracellular] ⇌ Acetaldehyde [cytoplasm]
   MetaNetX MNXR95212

3. N-Acetyl-D-glucosamine transport via PEP:Pyr PTS, EC 2.7.1.69
   N-acetyl-D-glucosamine [extracellular] + Phosphoenolpyruvate [cytoplasm] → N-acetyl-D-glucosamine 6-phosphate(2-) [cytoplasm] + Pyruvate [cytoplasm]
   Genes: WANG_RS05450 and unknown genes
   MetaNetX MNXR81468

4. acetate transporter
   Acetate [extracellular] ⇌ Acetate [cytoplasm]

5. Transport of S-adenosyl-L-homocysteine, secretion
   S-Adenosyl-L-homocysteine [cytoplasm] → S-Adenosyl-L-homocysteine [extracellular]
   MetaNetX MNXR30187

6. L-alanyl-L-aspartate transport via ABC system
   L-alanyl-L-aspartate [extracellular] + ATP [cytoplasm] + H2O [cytoplasm] → ADP [cytoplasm] + L-alanyl-L-aspartate [cytoplasm] + H+ [cytoplasm] + phosphate [cytoplasm]
   Genes: WANG_RS02310 or WANG_RS09875 or WANG_RS02320 or WANG_RS09865 or WANG_RS02305 or WANG_RS09870 or WANG_RS09845 or WANG_RS06770 or WANG_RS09850 or WANG_RS06415
   MetaNetX MNXR66728

7. L-alanyl-L-glutamine transport via ABC system
   L-alanyl-L-glutamine [extracellular] + ATP [cytoplasm] + H2O [cytoplasm] → ADP [cytoplasm] + L-alanyl-L-glutamine [cytoplasm] + H+ [cytoplasm] + phosphate [cytoplasm]
   Genes: WANG_RS02310 or WANG_RS09875 or WANG_RS09865 or WANG_RS02320 or WANG_RS02305 or WANG_RS09870 or WANG_RS06415 or WANG_RS09850 or WANG_RS06770 or WANG_RS09845
   MetaNetX MNXR66733

8. L-alanyl-L-glutamate transport via ABC system
   L-alanyl-L-glutamate [extracellular] + ATP [cytoplasm] + H2O [cytoplasm] → ADP [cytoplasm] + L-alanyl-L-glutamate [cytoplasm] + H+ [cytoplasm] + phosphate [cytoplasm]
   Genes: WANG_RS09875 or WANG_RS02310 or WANG_RS02320 or WANG_RS09865 or WANG_RS02305 or WANG_RS09870 or WANG_RS06770 or WANG_RS09850 or WANG_RS06415 or WANG_RS09845
   MetaNetX MNXR27782

9. L-alanylglycine transport via ABC system
   L-alanylglycine [extracellular] + ATP [cytoplasm] + H2O [cytoplasm] → ADP [cytoplasm] + L-alanylglycine [cytoplasm] + H+ [cytoplasm] + phosphate [cytoplasm]
   Genes: WANG_RS02310 or WANG_RS09875 or WANG_RS02320 or WANG_RS09865 or WANG_RS09870 or WANG_RS02305 or WANG_RS09845 or WANG_RS06770 or WANG_RS09850 or WANG_RS06415
   MetaNetX MNXR66734

10. L-alanyl-L-histidine transport via ABC system
   L-alanyl-L-histidine [extracellular] + ATP [cytoplasm] + H2O [cytoplasm] → ADP [cytoplasm] + L-alanyl-L-histidine [cytoplasm] + H+ [cytoplasm] + phosphate [cytoplasm]
   Genes: WANG_RS09875 or WANG_RS02310 or WANG_RS09865 or WANG_RS02320 or WANG_RS09870 or WANG_RS02305 or WANG_RS09845 or WANG_RS09850 or WANG_RS06415 or WANG_RS06770
   MetaNetX MNXR66735

11. L-alanyl-L-leucine transport via ABC system
   L-alanyl-L-leucine [extracellular] + ATP [cytoplasm] + H2O [cytoplasm] → ADP [cytoplasm] + L-alanyl-L-leucine [cytoplasm] + H+ [cytoplasm] + phosphate [cytoplasm]
   Genes: WANG_RS09875 or WANG_RS02310 or WANG_RS09865 or WANG_RS02320 or WANG_RS09870 or WANG_RS02305 or WANG_RS09845 or WANG_RS06770 or WANG_RS09850 or WANG_RS06415
   MetaNetX MNXR66736

12. L-alanyl-L-threonine transport via ABC system
   L-alanyl-L-threonine [extracellular] + ATP [cytoplasm] + H2O [cytoplasm] → ADP [cytoplasm] + L-alanyl-L-threonine [cytoplasm] + H+ [cytoplasm] + phosphate [cytoplasm]
   Genes: WANG_RS02310 or WANG_RS09875 or WANG_RS02320 or WANG_RS09865 or WANG_RS09870 or WANG_RS02305 or WANG_RS09845 or WANG_RS06770 or WANG_RS09850 or WANG_RS06415
   MetaNetX MNXR79909

13. arbutin transport via PEP:Pyr PTS
   Arbutin [extracellular] + Phosphoenolpyruvate [cytoplasm] → Arbutin 6-phosphate [cytoplasm] + Pyruvate [cytoplasm]
   Genes: WANG_RS05450 and WANG_RS05050 and unknown gene and WANG_RS05050 and WANG_RS05050
   MetaNetX MNXR27756

14. L-arabinose transport via ABC system, EC 3.6.3.17
   L-arabinose [extracellular] + ATP [cytoplasm] + H2O [cytoplasm] → ADP [cytoplasm] + L-arabinose [cytoplasm] + H+ [cytoplasm] + phosphate [cytoplasm]
   Genes: unknown gene and WANG_RS06305 and unknown gene
   MetaNetX MNXR774

15. L arginine transport in via proton symport
   L-arginine [extracellular] + H+ [extracellular] → L-arginine [cytoplasm] + H+ [cytoplasm]
   MetaNetX MNXR786

16. arsenite transport via diffusion
   arsenite [extracellular] ⇌ arsenite [cytoplasm]
   Genes: WANG_RS09035
   MetaNetX MNXR854

17. Arsenate transport via permease
   arsenate [extracellular] ⇌ arsenate [cytoplasm]
   Genes: WANG_RS09035
   MetaNetX MNXR66725

18. cadmium transport out via ABC system, EC 3.6.3.3, 3.6.3.46
   ATP [cytoplasm] + Cadmium [cytoplasm] + H2O [cytoplasm] → ADP [cytoplasm] + Cadmium [extracellular] + H+ [cytoplasm] + phosphate [cytoplasm]
   Genes: WANG_RS09300 or WANG_RS03480 or WANG_RS08085
   MetaNetX MNXR19981

19. cadmium transport out via antiport, reversible
   Cadmium [cytoplasm] + H+ [extracellular] + potassium [extracellular] ⇌ Cadmium [extracellular] + H+ [cytoplasm] + potassium [cytoplasm]
   Genes: WANG_RS00180
   MetaNetX MNXR79902

20. potassium transport via uniport reversible (facilitated diffusion)
   potassium [extracellular] ⇌ potassium [cytoplasm]
   MetaNetX MNXR3189

21. potassium proton antiporter irreversible
   H+ [extracellular] + potassium [cytoplasm] → H+ [cytoplasm] + potassium [extracellular]
   Genes: WANG_RS03720

22. Zinc transport out via antiport
   H+ [extracellular] + potassium [extracellular] + Zinc [cytoplasm] ⇌ H+ [cytoplasm] + potassium [cytoplasm] + Zinc [extracellular]
   Genes: WANG_RS00180
   MetaNetX MNXR27629

23. zinc transport via ABC system, EC 3.6.3.5
   ATP [cytoplasm] + H2O [cytoplasm] + Zinc [extracellular] → ADP [cytoplasm] + H+ [cytoplasm] + phosphate [cytoplasm] + Zinc [cytoplasm]
   Genes: (WANG_RS07280 or WANG_RS00950) and WANG_RS07275 and WANG_RS07270
   MetaNetX MNXR5385

24. cellobiose transport via PEPPyr PTS
   cellobiose [extracellular] + Phosphoenolpyruvate [cytoplasm] → 6-Phospho-beta-D-glucosyl-(1,4)-D-glucose [cytoplasm] + Pyruvate [cytoplasm]
   Genes: unknown gene and (WANG_RS01150 or WANG_RS08660 or WANG_RS05570)
   MetaNetX MNXR66727

25. L-cysteinylglycine transport via ABC system
   ATP [cytoplasm] + L-cysteinylglycine [extracellular] + H2O [cytoplasm] → ADP [cytoplasm] + L-cysteinylglycine [cytoplasm] + H+ [cytoplasm] + phosphate [cytoplasm]
   Genes: WANG_RS02310 or WANG_RS09875 or WANG_RS02320 or WANG_RS09865 or WANG_RS02305 or WANG_RS09870 or WANG_RS09850 or WANG_RS06415 or WANG_RS06770 or WANG_RS09845
   MetaNetX MNXR1130

26. citrate-ca2[c]:H+ symporter
   calcium(2+) [extracellular] + Citrate [extracellular] + H+ [extracellular] ⇌ calcium(2+) [cytoplasm] + Citrate [cytoplasm] + H+ [cytoplasm]
   MetaNetX MNXR27596

27. CO2 Transporter via Diffusion
   CO2 [extracellular] ⇌ CO2 [cytoplasm]
   MetaNetX MNXR96810

28. cobalt transport in/out via permease (no H+)
   Co2+ [cytoplasm] ⇌ Co2+ [extracellular]
   Genes: WANG_RS06655
   MetaNetX MNXR82021

29. D-Alanine Transport via Proton Symport
   D-alanine [extracellular] + H+ [extracellular] ⇌ D-alanine [cytoplasm] + H+ [cytoplasm]
   Genes: WANG_RS06550 or WANG_RS08680 or ((WANG_RS08680 or WANG_RS06550) and unknown gene)
   MetaNetX MNXR97135

30. d_Serine transport via proton symport
   H+ [extracellular] + D-serine [extracellular] ⇌ H+ [cytoplasm] + D-serine [cytoplasm]
   Genes: WANG_RS08680 or WANG_RS06550
   MetaNetX MNXR1803

31. D-Lactate Transport via Proton Symport
   H+ [extracellular] + D-lactate [extracellular] ⇌ H+ [cytoplasm] + D-lactate [cytoplasm]
   MetaNetX MNXR97838

32. ethanol reversible transport via proton symport
   Ethanol [extracellular] + H+ [extracellular] ⇌ Ethanol [cytoplasm] + H+ [cytoplasm]

33. iron (II) transport via ABC system
   ATP [cytoplasm] + Fe2+ [extracellular] + H2O [cytoplasm] → ADP [cytoplasm] + Fe2+ [cytoplasm] + H+ [cytoplasm] + phosphate [cytoplasm]
   MetaNetX MNXR2211

34. iron (III) transport via ABC system, EC 3.6.3.30
   ATP [cytoplasm] + Fe3+ [extracellular] + H2O [cytoplasm] → ADP [cytoplasm] + Fe3+ [cytoplasm] + H+ [cytoplasm] + phosphate [cytoplasm]
   MetaNetX MNXR2227

35. Folate Transport via Proton Symport
   Folate [extracellular] + H+ [extracellular] ⇌ Folate [cytoplasm] + H+ [cytoplasm]
   MetaNetX MNXR99612

36. formate transport in via proton symport
   Formate [extracellular] + H+ [extracellular] ⇌ Formate [cytoplasm] + H+ [cytoplasm]
   Genes: WANG_RS04280
   MetaNetX MNXR2278

37. D-fructose transport via PEP:Pyr PTS
   D-Fructose [extracellular] + Phosphoenolpyruvate [cytoplasm] → D-Fructose 1-phosphate [cytoplasm] + Pyruvate [cytoplasm]
   Genes: WANG_RS07290 and WANG_RS07290 and WANG_RS05450 and WANG_RS07290 and unknown gene
   MetaNetX MNXR82881

38. Galactitol transport via PEP:Pyr PTS
   galactitol [extracellular] + Phosphoenolpyruvate [cytoplasm] → Galactitol 1-phosphate [cytoplasm] + Pyruvate [cytoplasm]
   Genes: WANG_RS05450 and unknown genes
   MetaNetX MNXR2532

39. D-galactose transport via ABC system, EC 3.6.3.17
   ATP [cytoplasm] + D-Galactose [extracellular] + H2O [cytoplasm] → ADP [cytoplasm] + D-Galactose [cytoplasm] + H+ [cytoplasm] + phosphate [cytoplasm]
   MetaNetX MNXR50923

40. Galactose Transport (Uniport)
   D-Galactose [extracellular] ⇌ D-Galactose [cytoplasm]
   MetaNetX MNXR100025

41. D-glucosamine transport via PEP:Pyr PTS
   D-Glucosamine [extracellular] + Phosphoenolpyruvate [cytoplasm] → D-Glucosamine 6-phosphate [cytoplasm] + Pyruvate [cytoplasm]
   Genes: WANG_RS05450 and unknown gene
   MetaNetX MNXR2545

42. D-glucose transport via ABC system, EC 3.6.3.17
   ATP [cytoplasm] + D-glucose [extracellular] + H2O [cytoplasm] → ADP [cytoplasm] + D-glucose [cytoplasm] + H+ [cytoplasm] + phosphate [cytoplasm]
   Genes: unknown genes and WANG_RS06305
   MetaNetX MNXR93922

43. D-glucose transport via PEP:Pyr PTS
   D-glucose [extracellular] + Phosphoenolpyruvate [cytoplasm] → D-Glucose 6-phosphate [cytoplasm] + Pyruvate [cytoplasm]
   Genes: unknown gene and WANG_RS05450 and unknown genes
   MetaNetX MNXR93928

44. L-glutamine transport via ABC system, EC 3.6.3.21
   ATP [cytoplasm] + L-glutamine [extracellular] + H2O [cytoplasm] → ADP [cytoplasm] + L-glutamine [cytoplasm] + H+ [cytoplasm] + phosphate [cytoplasm]
   Genes: WANG_RS05720 and WANG_RS05725 and (WANG_RS05710 or WANG_RS05715)
   MetaNetX MNXR2704

45. Glycyl-L-asparagine transport via ABC system
   ATP [cytoplasm] + Glycyl-L-asparagine [extracellular] + H2O [cytoplasm] → ADP [cytoplasm] + Glycyl-L-asparagine [cytoplasm] + H+ [cytoplasm] + phosphate [cytoplasm]
   Genes: WANG_RS02310 or WANG_RS09875 or WANG_RS09865 or WANG_RS02320 or WANG_RS09870 or WANG_RS02305 or WANG_RS09845 or WANG_RS09850 or WANG_RS06415 or WANG_RS06770
   MetaNetX MNXR66738

46. Glycyl-L-aspartate transport via ABC system
   ATP [cytoplasm] + Glycyl-L-aspartate [extracellular] + H2O [cytoplasm] → ADP [cytoplasm] + Glycyl-L-aspartate [cytoplasm] + H+ [cytoplasm] + phosphate [cytoplasm]
   Genes: WANG_RS02310 or WANG_RS09875 or WANG_RS09865 or WANG_RS02320 or WANG_RS09870 or WANG_RS02305 or WANG_RS06770 or WANG_RS09850 or WANG_RS06415 or WANG_RS09845
   MetaNetX MNXR66732

47. sn-Glycerol 3-phosphate transport via ABC system, EC 3.6.3.20
   ATP [cytoplasm] + Glycerol 3-phosphate [extracellular] + H2O [cytoplasm] → ADP [cytoplasm] + Glycerol 3-phosphate [cytoplasm] + H+ [cytoplasm] + phosphate [cytoplasm]
   Genes: WANG_RS06680 or WANG_RS06660 or WANG_RS05695 or WANG_RS06670
   MetaNetX MNXR2750

48. Gly-Cys ABC transporter
   ATP [cytoplasm] + Gly-Cys [extracellular] + H2O [cytoplasm] → ADP [cytoplasm] + Gly-Cys [cytoplasm] + H+ [cytoplasm] + phosphate [cytoplasm]
   Genes: WANG_RS09875 or WANG_RS02310 or WANG_RS02320 or WANG_RS09865 or WANG_RS02305 or WANG_RS09870 or WANG_RS09845 or WANG_RS06415 or WANG_RS09850 or WANG_RS06770
   MetaNetX MNXR29608

49. Glycerol Transport via Channel
   Glycerol [cytoplasm] ⇌ Glycerol [extracellular]
   Genes: WANG_RS11450
   MetaNetX MNXR100343

50. Glycyl-L-glutamine transport via ABC system
   ATP [cytoplasm] + Glycyl-L-glutamine [extracellular] + H2O [cytoplasm] → ADP [cytoplasm] + Glycyl-L-glutamine [cytoplasm] + H+ [cytoplasm] + phosphate [cytoplasm]
   Genes: WANG_RS09875 or WANG_RS02310 or WANG_RS02320 or WANG_RS09865 or WANG_RS02305 or WANG_RS09870 or WANG_RS09850 or WANG_RS06415 or WANG_RS06770 or WANG_RS09845
   MetaNetX MNXR66739

51. Glycyl-L-glutamate transport via ABC system
   ATP [cytoplasm] + Glycyl-L-glutamate [extracellular] + H2O [cytoplasm] → ADP [cytoplasm] + Glycyl-L-glutamate [cytoplasm] + H+ [cytoplasm] + phosphate [cytoplasm]
   Genes: WANG_RS09875 or WANG_RS02310 or WANG_RS02320 or WANG_RS09865 or WANG_RS02305 or WANG_RS09870 or WANG_RS09845 or WANG_RS09850 or WANG_RS06770 or WANG_RS06415
   MetaNetX MNXR66729

52. Transport of Glycylleucine by the Apical Pept1 Amino Acid Transporters
   Glycylleucine [extracellular] + H+ [extracellular] → Glycylleucine [cytoplasm] + H+ [cytoplasm]
   Genes: WANG_RS02310 or WANG_RS09875 or WANG_RS09865 or WANG_RS02320 or WANG_RS02305 or WANG_RS09870 or WANG_RS06770 or WANG_RS09850 or WANG_RS06415 or WANG_RS09845
   MetaNetX MNXR100350

53. Glycyl-L-methionine transport via ABC system
   ATP [cytoplasm] + Glycyl-L-methionine [extracellular] + H2O [cytoplasm] → ADP [cytoplasm] + Glycyl-L-methionine [cytoplasm] + H+ [cytoplasm] + phosphate [cytoplasm]
   Genes: WANG_RS02310 or WANG_RS09875 or WANG_RS02320 or WANG_RS09865 or WANG_RS02305 or WANG_RS09870 or WANG_RS09850 or WANG_RS06415 or WANG_RS06770 or WANG_RS09845
   MetaNetX MNXR66730

54. Glycyl-L-phenylalanine transport via ABC system
   ATP [cytoplasm] + Glycylphenylalanine [extracellular] + H2O [cytoplasm] → ADP [cytoplasm] + Glycylphenylalanine [cytoplasm] + H+ [cytoplasm] + phosphate [cytoplasm]
   Genes: WANG_RS09875 or WANG_RS02310 or WANG_RS02320 or WANG_RS09865 or WANG_RS09870 or WANG_RS02305 or WANG_RS06770 or WANG_RS09850 or WANG_RS06415 or WANG_RS09845
   MetaNetX MNXR29610

55. Glycyl-L-proline transport via ABC system
   ATP [cytoplasm] + Glycylproline [extracellular] + H2O [cytoplasm] → ADP [cytoplasm] + Glycylproline [cytoplasm] + H+ [cytoplasm] + phosphate [cytoplasm]
   Genes: WANG_RS09875 or WANG_RS02310 or WANG_RS02320 or WANG_RS09865 or WANG_RS02305 or WANG_RS09870 or WANG_RS09845 or WANG_RS06415 or WANG_RS09850 or WANG_RS06770
   MetaNetX MNXR27780

56. Glycyl-L-tyrosine transport via ABC system
   ATP [cytoplasm] + Glycyl-L-tyrosine [extracellular] + H2O [cytoplasm] → ADP [cytoplasm] + Glycyl-L-tyrosine [cytoplasm] + H+ [cytoplasm] + phosphate [cytoplasm]
   Genes: WANG_RS09875 or WANG_RS02310 or WANG_RS09865 or WANG_RS02320 or WANG_RS02305 or WANG_RS09870 or WANG_RS09850 or WANG_RS06770 or WANG_RS06415 or WANG_RS09845
   MetaNetX MNXR29611

57. Glycine Reversible Transport via Proton Symport
   Glycine [extracellular] + H+ [extracellular] ⇌ Glycine [cytoplasm] + H+ [cytoplasm]
   Genes: WANG_RS06550 or WANG_RS08680
   MetaNetX MNXR100368

58. guanine transport in via proton symport
   Guanine [extracellular] + H+ [extracellular] → Guanine [cytoplasm] + H+ [cytoplasm]

59. H2O Transport via Diffusion
   H2O [extracellular] ⇌ H2O [cytoplasm]
   MetaNetX MNXR98641

60. Heme transport via ABC system, EC 3.6.3.41
   ATP [cytoplasm] + H2O [cytoplasm] + Protoheme [extracellular] → ADP [cytoplasm] + H+ [cytoplasm] + Protoheme [cytoplasm] + phosphate [cytoplasm]
   MetaNetX MNXR76153

61. Mercury (Hg+2) ABC transporter
   ATP [cytoplasm] + H2O [cytoplasm] + Hg2+ [cytoplasm] → ADP [cytoplasm] + H+ [cytoplasm] + Hg2+ [extracellular] + phosphate [cytoplasm]
   Genes: WANG_RS03480 or WANG_RS08085 or WANG_RS09300
   MetaNetX MNXR2956

62. L-histidine reversible transport via proton symport
   H+ [extracellular] + L-histidine [extracellular] ⇌ H+ [cytoplasm] + L-histidine [cytoplasm]
   MetaNetX MNXR2972

63. Hypoxanthine Transport
   Hypoxanthine [extracellular] ⇌ Hypoxanthine [cytoplasm]
   Genes: WANG_RS08125 or WANG_RS08130 or WANG_RS08145
   MetaNetX MNXR100749

64. L-isoleucine reversible transport via proton symport
   H+ [extracellular] + L-isoleucine [extracellular] ⇌ H+ [cytoplasm] + L-isoleucine [cytoplasm]
   Genes: WANG_RS03115
   MetaNetX MNXR3095

65. Lactulose transport via proton symport
   H+ [extracellular] + Lactulose [extracellular] ⇌ H+ [cytoplasm] + Lactulose [cytoplasm]

66. lactose transport via ABC system (import)
   ATP [cytoplasm] + H2O [cytoplasm] + Lactose [extracellular] → ADP [cytoplasm] + H+ [cytoplasm] + Lactose [cytoplasm] + phosphate [cytoplasm]
   MetaNetX MNXR3207

67. L-leucine reversible transport via proton symport
   H+ [extracellular] + L-leucine [extracellular] ⇌ H+ [cytoplasm] + L-leucine [cytoplasm]
   Genes: WANG_RS03115
   MetaNetX MNXR3223

68. L-Lactate Reversible Transport via Proton Symport
   H+ [extracellular] + L-lactate [extracellular] ⇌ H+ [cytoplasm] + L-lactate [cytoplasm]
   MetaNetX MNXR101277

69. maltohexaose transport via ABC system
   ATP [cytoplasm] + H2O [cytoplasm] + Maltohexaose [extracellular] → ADP [cytoplasm] + H+ [cytoplasm] + Maltohexaose [cytoplasm] + phosphate [cytoplasm]
   Genes: WANG_RS07615 or WANG_RS07610 or WANG_RS07625 or WANG_RS07620 or WANG_RS06940
   MetaNetX MNXR55687

70. Maltotriose transport via ABC system, EC 3.6.3
   ATP [cytoplasm] + H2O [cytoplasm] + maltotriose [extracellular] → ADP [cytoplasm] + H+ [cytoplasm] + maltotriose [cytoplasm] + phosphate [cytoplasm]
   Genes: (WANG_RS06940 or WANG_RS07620) and WANG_RS07610 and WANG_RS07625 and WANG_RS07615
   MetaNetX MNXR55689

71. maltose transport via ABC system, EC 3.6.3.19
   ATP [cytoplasm] + H2O [cytoplasm] + Maltose [extracellular] → ADP [cytoplasm] + H+ [cytoplasm] + Maltose [cytoplasm] + phosphate [cytoplasm]
   Genes: WANG_RS07625 or (unknown gene and WANG_RS06305 and unknown gene) or (WANG_RS07615 and (WANG_RS07620 or WANG_RS06940) and WANG_RS07610)
   MetaNetX MNXR3403

72. maltose transport via PEP:Pyr PTS
   Maltose [extracellular] + Phosphoenolpyruvate [cytoplasm] → Maltose 6-phosphate [cytoplasm] + Pyruvate [cytoplasm]
   Genes: unknown genes and WANG_RS05450 and unknown gene
   MetaNetX MNXR3404

73. mannotriose transport via ABC transporter
   ATP [cytoplasm] + H2O [cytoplasm] + mannotriose (beta-1,4) [extracellular] → ADP [cytoplasm] + H+ [cytoplasm] + mannotriose (beta-1,4) [cytoplasm] + phosphate [cytoplasm]

74. mannose transport via ABC transporter
   ATP [cytoplasm] + H2O [cytoplasm] + D-Mannose [extracellular] → ADP [cytoplasm] + H+ [cytoplasm] + D-Mannose [cytoplasm] + phosphate [cytoplasm]

75. D-mannose transport via PEP:Pyr PTS
   D-Mannose [extracellular] + Phosphoenolpyruvate [cytoplasm] → D-Mannose 6-phosphate [cytoplasm] + Pyruvate [cytoplasm]
   Genes: WANG_RS08435 or WANG_RS06565 or (WANG_RS05450 and WANG_RS06575 and unknown gene and WANG_RS06575 and WANG_RS06570)
   MetaNetX MNXR3429

76. L-methionyl-L-alanine transport via ABC system
   ATP [cytoplasm] + H2O [cytoplasm] + L-methionyl-L-alanine [extracellular] → ADP [cytoplasm] + H+ [cytoplasm] + L-methionyl-L-alanine [cytoplasm] + phosphate [cytoplasm]
   Genes: WANG_RS09875 or WANG_RS02310 or WANG_RS09865 or WANG_RS02320 or WANG_RS02305 or WANG_RS09870 or WANG_RS06770 or WANG_RS09850 or WANG_RS06415 or WANG_RS09845
   MetaNetX MNXR79907

77. D-methionine transport via ABC system
   ATP [cytoplasm] + H2O [cytoplasm] + D-Methionine [extracellular] → ADP [cytoplasm] + H+ [cytoplasm] + D-Methionine [cytoplasm] + phosphate [cytoplasm]
   Genes: (WANG_RS04165 or WANG_RS03315) and WANG_RS04155 and unknown gene
   MetaNetX MNXR3489

78. L-methionine S-oxide transport via ABC system
   ATP [cytoplasm] + H2O [cytoplasm] + L-Methionine Sulfoxide [extracellular] → ADP [cytoplasm] + H+ [cytoplasm] + L-Methionine Sulfoxide [cytoplasm] + phosphate [cytoplasm]
   Genes: unknown gene and WANG_RS04155 and (WANG_RS03315 or WANG_RS04165)
   MetaNetX MNXR3496

79. L-methionine R-oxide transport via ABC system
   ATP [cytoplasm] + H2O [cytoplasm] + L-methionine-R-sulfoxide [extracellular] → ADP [cytoplasm] + H+ [cytoplasm] + L-methionine-R-sulfoxide [cytoplasm] + phosphate [cytoplasm]
   Genes: (WANG_RS04165 or WANG_RS03315) and WANG_RS04155 and unknown gene
   MetaNetX MNXR27805

80. L-methionine transport via ABC system
   ATP [cytoplasm] + H2O [cytoplasm] + L-methionine [extracellular] → ADP [cytoplasm] + H+ [cytoplasm] + L-methionine [cytoplasm] + phosphate [cytoplasm]
   Genes: unknown gene and (WANG_RS03315 or WANG_RS04165) and WANG_RS04155
   MetaNetX MNXR3503

81. Menaquinone secretion (menaquinone 7)
   Menaquinone 7 [extracellular] → Menaquinone 7 [cytoplasm]
   MetaNetX MNXR80882

82. mannitol transport via PEP:Pyr PTS
   D-Mannitol [extracellular] + Phosphoenolpyruvate [cytoplasm] → D-Mannitol 1-phosphate [cytoplasm] + Pyruvate [cytoplasm]
   Genes: unknown gene and WANG_RS05450 and unknown genes
   MetaNetX MNXR38088

83. manganese transport in via proton symport
   H+ [extracellular] + Mn2+ [extracellular] → H+ [cytoplasm] + Mn2+ [cytoplasm]
   MetaNetX MNXR69476

84. Nicotinic acid transport by proton symport reversible
   H+ [cytoplasm] + Nicotinate [cytoplasm] ⇌ H+ [extracellular] + Nicotinate [extracellular]

85. Sodium Proton Antiporter (H:Na Is 1:1)
   H+ [extracellular] + Sodium [cytoplasm] ⇌ H+ [cytoplasm] + Sodium [extracellular]
   Genes: WANG_RS08550 or WANG_RS09770 or (unknown gene and (WANG_RS09770 or WANG_RS08550))
   MetaNetX MNXR101803

86. Transport of Ammonium ion, EC 3.2.1.18
   Ammonium [extracellular] ⇌ Ammonium [cytoplasm]
   MetaNetX MNXR82602

87. O2 transport in via diffusion
   O2 [extracellular] → O2 [cytoplasm]

88. Lead (Pb+2) ABC transporter
   ATP [cytoplasm] + H2O [cytoplasm] + Lead [cytoplasm] → ADP [cytoplasm] + H+ [cytoplasm] + Lead [extracellular] + phosphate [cytoplasm]
   Genes: WANG_RS08085 or WANG_RS03480 or WANG_RS09300
   MetaNetX MNXR94339

89. L-phenylalanine reversible transport via proton symport
   H+ [extracellular] + L-phenylalanine [extracellular] ⇌ H+ [cytoplasm] + L-phenylalanine [cytoplasm]
   MetaNetX MNXR29122

90. phosphate transport via ABC system, EC 3.6.3.27
   ATP [cytoplasm] + H2O [cytoplasm] + phosphate [extracellular] → ADP [cytoplasm] + H+ [cytoplasm] + 2 phosphate [cytoplasm]
   Genes: WANG_RS00310 and (WANG_RS00330 or WANG_RS00325) and WANG_RS00320 and WANG_RS00315
   MetaNetX MNXR4293

91. Pantothenate transport via ECF transporter
   ATP [cytoplasm] + H2O [cytoplasm] + (R)-Pantothenate [extracellular] → ADP [cytoplasm] + H+ [cytoplasm] + phosphate [cytoplasm] + (R)-Pantothenate [cytoplasm]

92. L-Proline Reversible Transport via Proton Symport
   H+ [extracellular] + L-proline [extracellular] ⇌ H+ [cytoplasm] + L-proline [cytoplasm]
   MetaNetX MNXR103211

93. Putrescine-ABC transport, EC 3.6.3.31
   ATP [cytoplasm] + H2O [cytoplasm] + Putrescine [extracellular] → ADP [cytoplasm] + H+ [cytoplasm] + phosphate [cytoplasm] + Putrescine [cytoplasm]
   Genes: WANG_RS05105 and unknown genes and WANG_RS05115 and unknown gene
   MetaNetX MNXR29076

94. raffinose transport via ABC system (import)
   ATP [cytoplasm] + H2O [cytoplasm] + Raffinose [extracellular] → ADP [cytoplasm] + H+ [cytoplasm] + phosphate [cytoplasm] + Raffinose [cytoplasm]

95. riboflavin transport in via proton symport reversible
   H+ [extracellular] + Riboflavin [extracellular] ⇌ H+ [cytoplasm] + Riboflavin [cytoplasm]
   Genes: WANG_RS03870
   MetaNetX MNXR4624

96. salicin transport via PEP:Pyr PTS
   Phosphoenolpyruvate [cytoplasm] + Salicin [extracellular] → Pyruvate [cytoplasm] + Salicin 6-phosphate [cytoplasm]
   Genes: unknown gene and WANG_RS05050 and WANG_RS05050 and WANG_RS05450 and WANG_RS05050
   MetaNetX MNXR55898

97. D sorbitol transport via PEPPyr PTS
   Phosphoenolpyruvate [cytoplasm] + D-glucitol [extracellular] → Pyruvate [cytoplasm] + D-Sorbitol 6-phosphate [cytoplasm]
   Genes: WANG_RS05450 and WANG_RS08715 and WANG_RS08725 and unknown gene and WANG_RS08720
   MetaNetX MNXR4785

98. L-serine reversible transport via proton symport
   H+ [extracellular] + L-serine [extracellular] ⇌ H+ [cytoplasm] + L-serine [cytoplasm]
   Genes: WANG_RS06550 or WANG_RS08680
   MetaNetX MNXR104352

99. Siroheme transport via ABC system
   ATP [cytoplasm] + H2O [cytoplasm] + Siroheme [extracellular] → ADP [cytoplasm] + H+ [cytoplasm] + phosphate [cytoplasm] + Siroheme [cytoplasm]

100. sulfate transport in via proton symport
   H+ [extracellular] + sulfate [extracellular] ⇌ H+ [cytoplasm] + sulfate [cytoplasm]
   MetaNetX MNXR4870

101. spermidine transport via ABC system, EC 3.6.3.31
   ATP [cytoplasm] + H2O [cytoplasm] + Spermidine [extracellular] → ADP [cytoplasm] + H+ [cytoplasm] + phosphate [cytoplasm] + Spermidine [cytoplasm]
   Genes: WANG_RS05105 and unknown genes and WANG_RS05115
   MetaNetX MNXR29075

102. stachyose transport via ABC system (import)
   ATP [cytoplasm] + H2O [cytoplasm] + Stachyose [extracellular] → ADP [cytoplasm] + H+ [cytoplasm] + phosphate [cytoplasm] + Stachyose [cytoplasm]

103. succinate transport via proton symport
   H+ [extracellular] + Succinate [extracellular] ⇌ H+ [cytoplasm] + Succinate [cytoplasm]
   MetaNetX MNXR4949

104. sucrose transport via PEP:Pyr PTS, EC 2.7.1.69
   Phosphoenolpyruvate [cytoplasm] + Sucrose [extracellular] → Pyruvate [cytoplasm] + Sucrose 6-phosphate [cytoplasm]
   Genes: unknown gene and WANG_RS00490 and WANG_RS00490 and WANG_RS05450
   MetaNetX MNXR4963

105. thiamine transport via ABC system
   ATP [cytoplasm] + H2O [cytoplasm] + Thiamin [extracellular] → ADP [cytoplasm] + H+ [cytoplasm] + phosphate [cytoplasm] + Thiamin [cytoplasm]
   Genes: WANG_RS09015 and WANG_RS09010 and unknown gene
   MetaNetX MNXR5051

106. trehalose transport via PEP:Pyr PTS, EC 2.7.1.69
   Phosphoenolpyruvate [cytoplasm] + Trehalose [extracellular] → Pyruvate [cytoplasm] + alpha,alpha-Trehalose 6-phosphate [cytoplasm]
   Genes: unknown genes and WANG_RS05450 and unknown gene
   MetaNetX MNXR5126

107. L-tryptophan reversible transport via proton symport
   H+ [extracellular] + L-tryptophan [extracellular] ⇌ H+ [cytoplasm] + L-tryptophan [cytoplasm]
   MetaNetX MNXR5145

108. L-tyrosine reversible transport via proton symport
   H+ [extracellular] + L-tyrosine [extracellular] ⇌ H+ [cytoplasm] + L-tyrosine [cytoplasm]
   MetaNetX MNXR5180

109. uracil transport in via proton symport
   H+ [extracellular] + uracil [extracellular] → H+ [cytoplasm] + uracil [cytoplasm]
   Genes: WANG_RS05795

110. L-valine reversible transport via proton symport
   H+ [extracellular] + L-valine [extracellular] ⇌ H+ [cytoplasm] + L-valine [cytoplasm]
   Genes: WANG_RS03115
   MetaNetX MNXR5323

111. xanthine transport in via proton symport
   H+ [extracellular] + Xanthine [extracellular] ⇌ H+ [cytoplasm] + Xanthine [cytoplasm]
   Genes: WANG_RS10050
   MetaNetX MNXR5350

112. Major Facilitator(MFS) TCDB:2.A.1.14.6
   Chloride [extracellular] ⇌ Chloride [cytoplasm]
   MetaNetX MNXR1218

113. 7-Aminoclonazepam transport, reversible, hypothetical reaction
   7-Aminoclonazepam [extracellular] ⇌ 7-Aminoclonazepam [cytoplasm]

114. 7-Amino Nitrozepam transport, reversible, hypothetical reaction
   7-Amino Nitrozepam [extracellular] ⇌ 7-Amino Nitrozepam [cytoplasm]

115. Chloramphenicol transport, reversible, hypothetical reaction
   Chloramphenicol [extracellular] ⇌ Chloramphenicol [cytoplasm]

116. Clonazepam transport, reversible, hypothetical reaction
   Clonazepam [extracellular] ⇌ Clonazepam [cytoplasm]

117. Nitrosochloramphenicol transport, reversible, hypothetical reaction
   Nitrosochloramphenicol [extracellular] ⇌ Nitrosochloramphenicol [cytoplasm]

118. Nitrazepam transport, reversible, hypothetical reaction
   Nitrazepam, Benzalin, Neozepam [extracellular] ⇌ Nitrazepam, Benzalin, Neozepam [cytoplasm]

119. Copper transport via ABC system, EC 3.6.3.4
   ATP [cytoplasm] + Cu2+ [extracellular] + H2O [cytoplasm] → ADP [cytoplasm] + Cu2+ [cytoplasm] + H+ [cytoplasm] + phosphate [cytoplasm]
   Genes: WANG_RS08085 or WANG_RS03480 or WANG_RS09300
   MetaNetX MNXR19990

120. Copper export via ATPase, EC 3.6.3, 3.6.3.4
   ATP [cytoplasm] + Cu2+ [cytoplasm] + H2O [cytoplasm] → ADP [cytoplasm] + Cu2+ [extracellular] + H+ [cytoplasm] + phosphate [cytoplasm]
   Genes: WANG_RS08085 or WANG_RS03480 or WANG_RS09300
   MetaNetX MNXR19990

121. magnesium transport via ABC system, EC 3.6.3.2
   ATP [cytoplasm] + H2O [cytoplasm] + magnesium [extracellular] → ADP [cytoplasm] + H+ [cytoplasm] + magnesium [cytoplasm] + phosphate [cytoplasm]
   MetaNetX MNXR3513

122. magnesium transport in/out via permease (no H+)
   magnesium [cytoplasm] ⇌ magnesium [extracellular]
   Genes: WANG_RS06655
   MetaNetX MNXR3516

Subsystem: Transport, extracellular